A KEGG organism pathway
Organism: Luteolibacter ambystomatis (Prokaryotes > Bacteria > Verrucomicrobiota > Luteolibacter)
Projected from a reference pathway through KEGG orthologs, so not all of it need apply to this organism.

[Reaction sequence 1 (genes listed for only part of it)]
1) UDP-N-acetyl-alpha-D-glucosamine => UDP-3-O-(3-hydroxytetradecanoyl)-N-acetylglucosamine. (3R)-3-Hydroxytetradecanoyl-[acyl-carrier protein] + UDP-N-acetyl-alpha-D-glucosamine <=> Acyl-carrier protein + UDP-3-O-(3-hydroxytetradecanoyl)-N-acetylglucosamine (R04567, EC 2.3.1.129). Catalysed by UDP-N-acetylglucosamine acyltransferase: lpxA (KBB96_05780), lpxA (KBB96_07235).
2) UDP-3-O-(3-hydroxytetradecanoyl)-N-acetylglucosamine => UDP-3-O-(3-hydroxytetradecanoyl)-D-glucosamine. UDP-3-O-(3-hydroxytetradecanoyl)-N-acetylglucosamine + H2O <=> UDP-3-O-(3-hydroxytetradecanoyl)-D-glucosamine + Acetate (R04587, EC 3.5.1.108). Catalysed by UDP-3-O-[3-hydroxymyristoyl] N-acetylglucosamine deacetylase / 3-hydroxyacyl-[acyl-carrier-protein] dehydratase: KBB96_15080.
3) UDP-3-O-(3-hydroxytetradecanoyl)-D-glucosamine => UDP-2,3-bis(3-hydroxytetradecanoyl)glucosamine. UDP-3-O-(3-hydroxytetradecanoyl)-D-glucosamine + (3R)-3-Hydroxytetradecanoyl-[acyl-carrier protein] <=> UDP-2,3-bis(3-hydroxytetradecanoyl)glucosamine + Acyl-carrier protein (R04550, EC 2.3.1.191). Catalysed by UDP-3-O-[3-hydroxymyristoyl] glucosamine N-acyltransferase: lpxD (KBB96_13225).
4) UDP-2,3-bis(3-hydroxytetradecanoyl)glucosamine => Lipid X. UDP-2,3-bis(3-hydroxytetradecanoyl)glucosamine + H2O <=> UMP + Lipid X (R04549, EC 3.6.1.54). Catalysed by UDP-2,3-diacylglucosamine hydrolase: lpxI (KBB96_04175).
5) UDP-2,3-bis(3-hydroxytetradecanoyl)glucosamine + Lipid X => Lipid A disaccharide. UDP-2,3-bis(3-hydroxytetradecanoyl)glucosamine + Lipid X <=> UDP + Lipid A disaccharide (R04606, EC 2.4.1.182). Catalysed by lipid-A-disaccharide synthase: lpxB (KBB96_01360), lpxB (KBB96_18980).
6) Lipid A disaccharide => 2,3,2'3'-Tetrakis(3-hydroxytetradecanoyl)-D-glucosaminyl-1,6-beta-D-glucosamine 1,4'-bisphosphate. ATP + Lipid A disaccharide <=> ADP + 2,3,2'3'-Tetrakis(3-hydroxytetradecanoyl)-D-glucosaminyl-1,6-beta-D-glucosamine 1,4'-bisphosphate (R04657, EC 2.7.1.130). Catalysed by tetraacyldisaccharide 4'-kinase: lpxK (KBB96_19560).
7) 2,3,2'3'-Tetrakis(3-hydroxytetradecanoyl)-D-glucosaminyl-1,6-beta-D-glucosamine 1,4'-bisphosphate => 3-Deoxy-D-manno-octulosonyl-lipid IV(A). 2,3,2'3'-Tetrakis(3-hydroxytetradecanoyl)-D-glucosaminyl-1,6-beta-D-glucosamine 1,4'-bisphosphate + CMP-3-deoxy-D-manno-octulosonate <=> 3-Deoxy-D-manno-octulosonyl-lipid IV(A) + CMP (R04658, EC 2.4.99.12). Catalysed by 3-deoxy-D-manno-octulosonic-acid transferase: KBB96_06500.
8) 3-Deoxy-D-manno-octulosonyl-lipid IV(A) => KDO2-lipid IVA. 3-Deoxy-D-manno-octulosonyl-lipid IV(A) + CMP-3-deoxy-D-manno-octulosonate <=> KDO2-lipid IVA + CMP (R05074, EC 2.4.99.13). Catalysed by 3-deoxy-D-manno-octulosonic-acid transferase: KBB96_06500.
9) KDO2-lipid IVA => Lauroyl-KDO2-lipid IV(A). Dodecanoyl-[acyl-carrier protein] + KDO2-lipid IVA <=> Lauroyl-KDO2-lipid IV(A) + Acyl-carrier protein (R05146, EC 2.3.1.241). Catalysed by Kdo2-lipid IVA lauroyltransferase/acyltransferase: KBB96_18985, KBB96_18995, KBB96_19000, KBB96_19335.
10) Lauroyl-KDO2-lipid IV(A) => KDO2-lipid A. Reaction R05075. No gene is listed for this step.

[Further reactions]
Octadecanoyl-[acyl-carrier protein] + H. pylori KDO2-lipid IVA <=> Stearoyl-KDO2-lipid IVA + Acyl-carrier protein (R12193, EC 2.3.1.-). Catalysed by Kdo2-lipid IVA lauroyltransferase/acyltransferase: KBB96_18985, KBB96_18995, KBB96_19000, KBB96_19335.
3-Deoxy-D-manno-octulosonyl-lipid IV(A) + CMP-3-deoxy-D-manno-octulosonate <=> Di[3-deoxy-D-manno-octulosonyl]-lipid IV(A) + CMP (R06285, EC 2.4.99.13). Catalysed by 3-deoxy-D-manno-octulosonic-acid transferase: KBB96_06500.

The pathway described above: Lipopolysaccharide biosynthesis - Luteolibacter ambystomatis
KEGG pathway lamb00540
Class: Metabolism > Glycan biosynthesis and metabolism
